Betaine biosynthesis via choline pathway in Proteus vulgaris

Class: Amine and polyamine biosynthesis. Proteins placed by automatic annotation (unreviewed entries).

Sub-pathway: betaine from betaine aldehyde
Step 1 of 1: betaine-aldehyde dehydrogenase (EC 1.2.1.8); choline dehydrogenase (EC 1.1.99.1). Genes: betA (GTH24_10560, A0A6G6SIE6)
  betaine aldehyde + NAD(+) + H2O = glycine betaine + NADH + 2 H(+) [RHEA:15305]
  choline + A = betaine aldehyde + AH2 [RHEA:17433]
Step 1 of 1: betaine-aldehyde dehydrogenase (EC 1.2.1.8). Genes: betB (GTH24_10565, A0A6G6SIG1)
  betaine aldehyde + NAD(+) + H2O = glycine betaine + NADH + 2 H(+) [RHEA:15305]
  betaine aldehyde + NADP(+) + H2O = glycine betaine + NADPH + 2 H(+) [RHEA:30067]

Not placed at a step:
Other members. Genes: betI (GTH24_10570, A0A6G6SHX0)
